Non-phosphorylated Entner-Doudoroff pathway in Intestinibaculum porci SG0102

Genome GCF_003925875.1 (Erysipelotrichia); 2 of 11 orthologous groups present.

- Gdh, Glucose 1-dehydrogenase (COG1063; EC 1.1.1.47): SG0102_RS10890 (WP_125119943.1, 338 aa)
  (1) D-glucose + NADP(+) = D-glucono-1,5-lactone + NADPH + H(+). (2) D-glucose + NAD(+) = D-glucono-1,5-lactone + NADH + H(+)
- GarK, Glycerate 2-kinase (COG1929; EC 2.7.1.165): SG0102_RS10180 (WP_125119820.1, 372 aa), SG0102_RS10585 (WP_125119886.1, 381 aa)
  (R)-glycerate + ATP = (2R)-2-phosphoglycerate + ADP + H(+)
Not found in this genome: Gld (COG2303), Gnl (COG3386), GntK (COG3265), GntF (COG1070), Gad (COG4948), CutA (COG1529), CutB (COG1319), CutC (COG2080), GckA (COG2379)
